Mismatch repair - Sphingomonas changnyeongensis
KEGG pathway schy03430
Organism: Sphingomonas changnyeongensis (Prokaryotes > Bacteria > Alphaproteobacteria > Sphingomonas)
Projected from a reference pathway through KEGG orthologs, so not all of it need apply to this organism.
Class: Genetic Information Processing > Replication and repair

## Genes
- mutS (GVO57_03495): DNA mismatch repair protein MutS [K03555]
- mutL (GVO57_13145): DNA mismatch repair endonuclease MutL [K03572]
- GVO57_04845: exodeoxyribonuclease VII small subunit [K03602; EC 3.1.11.6]
- recJ (GVO57_04565): single-stranded-DNA-specific exonuclease RecJ [K07462; EC 3.1.-.-]
- ssb (GVO57_06895): single-stranded DNA-binding protein [K03111]
- dnaE (GVO57_00445): DNA polymerase III subunit alpha [K02337; EC 2.7.7.7]
- GVO57_01020: DNA polymerase III subunit beta [K02338; EC 2.7.7.7]
- GVO57_08255: DNA polymerase III subunit gamma/tau [K02343; EC 2.7.7.7]
- GVO57_03335: DNA polymerase III subunit delta [K02340; EC 2.7.7.7]
- GVO57_10510: DNA polymerase III subunit delta' [K02341; EC 2.7.7.7]
- dnaQ (GVO57_03415): DNA polymerase III subunit epsilon [K02342; EC 2.7.7.7]
- GVO57_12675: DNA polymerase III subunit chi [K02339; EC 2.7.7.7]
- ligA (GVO57_04755): NAD-dependent DNA ligase LigA [K01972; EC 6.5.1.2]
- GVO57_07395: DNA adenine methylase [K06223; EC 2.1.1.72]
